MapMan bin: Phytohormone action > signalling peptides > CRP (cysteine-rich-peptide) category > RALF/RALFL-peptide activity > RALF-peptide receptor (CrRLK1L)
Species: Oryza brachyantha
Database: MapMan bin assignment (PLAZA 5.0)
Identifier: 11.10.2.4.2
Parent bin: Phytohormone action > signalling peptides > CRP (cysteine-rich-peptide) category > RALF/RALFL-peptide activity

Genes assigned to this bin (13):
OB0093G10050, OB01G19780, LOC102707303, OB03G11860, LOC107305190, LOC102720367, LOC102702571, LOC102705611, LOC107304499, LOC102716781, OB01G41250, LOC102710021, LOC102706393
